D-alanine biosynthesis in Neisseria arctica

Class: Amino-acid biosynthesis. Proteins placed by automatic annotation (unreviewed entries).

Sub-pathway: D-alanine from L-alanine
Step 1 of 1: alanine racemase (EC 5.1.1.1). Genes: alr (PL75_02420, A0A0J0YTL0)
  L-alanine = D-alanine [RHEA:20249]
